superpathway of anthocyanin biosynthesis (from cyanidin and cyanidin 3-O-glucoside)

Organism: Zea mays B97
Source: MaizeGDB_E2P2_B97 E2P2 pathway table (computationally predicted pathway/genome database)
The source copy stores no step order; order and directions below are inferred from shared metabolites.

Steps:
1. cyanidin + UDP-α-D-glucose => cyanidin-3-O-β-D-glucoside + UDP + H+ (EC 2.4.1.115; RXN1F-775)
   enzyme: anthocyanidin 3-O-glucosyltransferase, encoded by Zm00018ab110750, Zm00018ab204380, Zm00018ab204390, Zm00018ab250450, Zm00018ab338020, Zm00018ab392080
2. cyanidin-3-O-β-D-glucoside + UDP-α-D-glucose => cyanidin 3,5-di-O-β-D-glucoside + UDP (EC 2.4.1.298; RXN-8169)
   enzyme: anthocyanidin 3-O-glucoside 5-O-glucosyltransferase, encoded by Zm00018ab204250
3. (E)-4-coumaroyl-CoA + cyanidin-3-O-β-D-glucoside => cyanidin 3-(p-coumaroyl)-glucoside + coenzyme A (EC 2.3.1.215; RXN-8204)
   enzyme: anthocyanidin 3-O-glucoside 6''-O-acyltransferase, encoded by Zm00018ab283650
   follows step 1

Genes (8): Zm00018ab110750, Zm00018ab204380, Zm00018ab204390, Zm00018ab250450, Zm00018ab338020, Zm00018ab392080, Zm00018ab204250, Zm00018ab283650

Identifier: PWY-5313
Pathway class: Anthocyanin Biosynthesis
Linked pathways: cyanidin -> anthocyanin biosynthesis
Evidence in the reference record: author statement

Summary (from the reference record of this pathway):
General background: The superpathway of anthocyanin biosynthesis that originates from cyanidin and cyanidin 3-O-glucoside comprises the formation of compounds such as rose anthocyanin, anthocyanidin sophoroside and shisonin. Those anthocyanins are flower pigments that contribute to a wide variation of colors in many species representing various structures that range from simple anthocyanin diglucosides to more complex polyacylated anthocyanins. Rose anthocyanins are based on the simple structure of cyanidin 3,5-diglucoside. This anthocyanin is obviously potent enough to provide the wide spectrum of colors found in roses. Like the anthocyanidin 3-glucoside in other plants (compare anthocyanin biosynthesis, anthocyanin biosynthesis (delphinidin 3-O-glucoside)) the anthocyanidin 3,5-diglucoside constitutes the first stable anthocyanin in roses and contributes to its solubility in the vacuole [PMID 11960739]. Insofar the pathway described here is unique to the rose family. Antocyanidins often occur as sophoroside, i.e. a diglucoside that consists of glucose attached to the 2''-O-position of the 3-O-glucose moiety of anthocyanidins. The anthocyanidin that confers the bright blue color to Ipomoea nil (a member of the Convolvulacea) is a sophoroside that forms a complex with several caffeoyl residues, known as Wedding Bells Anthocyanin (HBA). Reddish-brown flowers of dusky mutants of Ipomoea nil contain Heavenly Blue Antocyanin (WBA) representing the most favorite flower hue for Japanese floriculturists [PMID 15842621]. Shisonin, a mono-malonylated anthocyanin, has been found in high amounts in Labiatae. Together with the bi-malonylated anthocyanin salvianin (salvianin biosynthesis) shisonin constitutes a major flower pigment in that genus [PMID 11809447]. Both anthocyanins occur predominantly in different species, i.e. shisonin in Perilla [PMID 12590125] and salvianin in Salvia and share key enzymatic steps of their respective biosyntheses comprising glucosylation and aromatic and aliphatic acylation. About the pathways: Rose anthocyanin The formation of cyanidin 3,5-diglucoside in roses is catalyzed by a distinctive enzyme that is able to glucosylate both the flavonoid A-ring 5-O-position and the 3-O-position of the flavonoid C-ring. In contrast to the two single glucosyltransferases involved in the generation of anthocyanin 3,5-diglucoside in other plants this unique enzyme possesses both catalytic activities and also changes the order of glucosylation [PMID 15944692]. The first intermediate in this pathway is the unstable anthocyanidin-5-O-glucoside which is subsequently further glucosylated to form the stable cyanidin 3,5-diglucoside. Anthocyanin sophoroside The crucial step in the formation of anthocyanidin sophoroside as precursors for HBA and WBA in Ipomoea is catalyzed by the anthocyanidin 3-O-glucoside 2-O''-glucosyltransferase (3GGT). The enzyme adds glucose to anthocyanidin 3-glucosides at the 2''-O-position of the glucose moiety forming the corresponding sophorosides. Although the enzyme accepts all three major anthocyanidin 3-O-glucoside, anthocyanidin 3,5-diglucoside are not suitable substrates for the 3GGT [PMID 15842621]. Shisonin The formation of shisonin, the precursor for the aliphatic acylation with malonyl-CoA to form malonylshisonin is carried out by 3-aromatic acylation of cyanindin 3-O-glucoside with p-coumaric acid [PMID 10845463] followed by the 5-O-glucosylation of the anthocyanin. The exact biosynthetic route towards shisonin is still a matter of debate and the actual succession of 5-O-glucosylation and 3-O-acylation remains to be demonstrated. The anthocyanin-5-O-glucoside-6'''-O-malonyltransferase [PMID 12578391] that produces malonylshisonin expresses a high affinity towards both pelargonidin (salvianin biosynthesis) and cyanidin (shisonin biosynthesis) derived anthocyanidin intermediates forming the corresponding aromatic and aliphatic acylated compounds.
